Organism: Mus musculus (translated from human by orthology)
Evidence: text mining, prediction, high-throughput screens or automatic expansion of pathway diagrams; not curated as such by hand

Text-mined or predicted regulation:
1. Transcription factors without a cited paper, each regulates transcription of [this gene product]: Ar, Ppard [RegNetwork, TRED, DoRothEA confidence D]; Ctcf, Egr1, Gata3 [PAZAR, DoRothEA confidence D]; Tead2, Znf318 [ReMap, DoRothEA confidence D]

Target: Cyp4a12b
Identifier: A2A974
Protein name: Cytochrome P450 4A12B